# protein > aa activation > methionine-tRNA ligase;RNA

Organism: Chlamydomonas reinhardtii
Source: MapMan bin assignment (MapMan 3, JGI v5.5)

protein > aa activation > methionine-tRNA ligase;RNA > RNA binding (2):
- CHLRE_01g046652v5 (uncharacterized protein)
- CHLRE_08g364650v5 (uncharacterized protein)

Parent bin: protein > aa activation
Child terms with annotated genes: protein > aa activation > methionine-tRNA ligase;RNA > RNA binding (2)
